L-cysteine biosynthesis in Moraxella caprae

Class: Amino-acid biosynthesis. Proteins placed by automatic annotation (unreviewed entries).

Sub-pathway: L-cysteine from L-serine
Step 2 of 2: cysteine synthase (EC 2.5.1.47). Genes: cysM (NCTC12877_00097, A0A378QVW9), cysK (NCTC12877_00498, A0A378QY76)
  O-acetyl-L-serine + hydrogen sulfide = L-cysteine + acetate [RHEA:14829]
